# Galactose metabolism - Brevundimonas albigilva
KEGG pathway balb00052
Organism: Brevundimonas albigilva (Prokaryotes > Bacteria > Alphaproteobacteria > Brevundimonas)
Projected from a reference pathway through KEGG orthologs, so not all of it need apply to this organism.
Class: Metabolism > Carbohydrate metabolism

[Reactions]
- 2-Dehydro-3-deoxy-D-galactonate => 2-Dehydro-3-deoxy-6-phospho-D-galactonate. ATP + 2-Dehydro-3-deoxy-D-galactonate <=> ADP + 2-Dehydro-3-deoxy-6-phospho-D-galactonate (R03387, EC 2.7.1.58). Catalysed by 2-dehydro-3-deoxygalactonokinase: M8231_11750.
- 2-Dehydro-3-deoxy-6-phospho-D-galactonate => D-Glyceraldehyde 3-phosphate. 2-Dehydro-3-deoxy-6-phospho-D-galactonate <=> Pyruvate + D-Glyceraldehyde 3-phosphate (R01064, EC 4.1.2.21). Catalysed by 2-dehydro-3-deoxyphosphogalactonate aldolase: M8231_11755.
- alpha-D-Glucose <=> alpha-D-Glucose 6-phosphate. ATP + alpha-D-Glucose <=> ADP + alpha-D-Glucose 6-phosphate (R01786, EC 2.7.1.2). Catalysed by glucokinase: glk (M8231_10530).
- Sucrose => D-Glucose + D-Fructose. Sucrose + H2O <=> D-Fructose + D-Glucose (R00801, EC 3.2.1.20). Catalysed by alpha-glucosidase: M8231_02365, M8231_02375, M8231_11725.
- D-Glucose 1-phosphate <=> UDP-glucose. UTP + D-Glucose 1-phosphate <=> Diphosphate + UDP-glucose (R00289, EC 2.7.7.9). Catalysed by UTP--glucose-1-phosphate uridylyltransferase: galU (M8231_00415).
- D-Glucose 1-phosphate <=> alpha-D-Glucose 6-phosphate (R00959, EC 5.4.2.2). Catalysed by phosphomannomutase / phosphoglucomutase: M8231_12395.
